A KEGG organism pathway
Organism: Carex rostrata (bottle sedge) (Eukaryotes > Plants > Monocots > Sedge family)
Projected from a reference pathway through KEGG orthologs, so not all of it need apply to this organism.
Only part of this genome's gene assignments is listed here.

## Reactions
- L-Phenylalanine <=> Phenylpyruvate. L-Phenylalanine + 2-Oxoglutarate <=> Phenylpyruvate + L-Glutamate (R00694, EC 2.6.1.1, 2.6.1.9). Catalysed by histidinol-phosphate aminotransferase: 144544231; aspartate aminotransferase, mitochondrial: ASP1 (144571430).

The pathway described above: Tropane, piperidine and pyridine alkaloid biosynthesis - Carex rostrata (bottle sedge)
KEGG pathway crot00960
Class: Metabolism > Biosynthesis of other secondary metabolites
